A KEGG organism pathway
Organism: Bison bison bison (American bison) (Eukaryotes > Animals > Mammals > Artiodactyla)
Projected from a reference pathway through KEGG orthologs, so not all of it need apply to this organism.

Interactions and regulation (reference wiring, genes placed by orthology):
Key: -> activation, -| inhibition, => induced expression, =| repressed expression, --- binding, -+- dissociation, ..> indirect effect, -/- lost interaction, ... state change.
TGFB1/TGFB2/TGFB3 -> TGFBR1/TGFBR2
TGFBR1/TGFBR2 -> SMAD3
ADP -> STK11
STK11 -> PRKAA1 group (PRKAA1, PRKAA2, PRKAB2, PRKAB1, PRKAG1, PRKAG3, 105001097 [PRKAG]); FOXO1/FOXO3/FOXO6 (phosphorylation)
PRKAA1 group -> FOXO1/FOXO3/FOXO6 (phosphorylation)
AMP -> STK11
SMAD4 -> SMAD3
MAPK9/MAPK10/MAPK8 -> FOXO1/FOXO3/FOXO6 (phosphorylation)
STK4 -> FOXO1/FOXO3/FOXO6 (phosphorylation)
NLK -| FOXO1/FOXO3/FOXO6 (phosphorylation)
IGF1 -> IGF1R
IGF1R -> IRS1 group (IRS1, IRS2, IRS4, 104987149 [IRS3])
IRS1 group -> PIK3CD group (PIK3CD, PIK3CA, PIK3CB, PIK3R3, PIK3R1, 104992716 [PIK3R1_2_3])
PIK3CD group -> Phosphatidylinositol-3,4,5-trisphosphate
Phosphatidylinositol-3,4,5-trisphosphate -> PDPK1
PDPK1 -> CHUK/IKBKB; AKT2 group (AKT2, 104986245 [AKT], 104989637 [AKT], 105003597 [AKT]); SGK1/SGK2/104994804 [SGK3] (phosphorylation)
SGK1/SGK2/104994804 [SGK3] -| FOXO1/FOXO3/FOXO6 (phosphorylation)
AKT2 group -> CHUK/IKBKB (phosphorylation)
AKT2 group -| FOXO1/FOXO3/FOXO6 (phosphorylation)
CHUK/IKBKB -| FOXO1/FOXO3/FOXO6 (phosphorylation)
CHUK/IKBKB -| PTEN
PTEN -| Phosphatidylinositol-3,4,5-trisphosphate (dephosphorylation)
INSR -> IRS1 group
SETD7 -| FOXO1/FOXO3/FOXO6 (methylation)
L-Glutamate -> 104997048 [GRM1]/105004836 [GRM1]
104997048 [GRM1]/105004836 [GRM1] --- HOMER1/HOMER2/HOMER3; AGAP2
HOMER1/HOMER2/HOMER3 -> PIK3CD group (indirect effect)
AGAP2 -> PIK3CD group (indirect effect)
IL6 -> STAT3 (indirect effect)
STAT3 -> FOXO1/FOXO3/FOXO6
IL10 -> STAT3 (indirect effect)
CSNK1E -> FOXO1/FOXO3/FOXO6 (phosphorylation)
MAPK12 group (MAPK12, MAPK11, MAPK14, MAPK13) -> FOXO1/FOXO3/FOXO6 (phosphorylation)
CDK2 -| FOXO1/FOXO3/FOXO6 (phosphorylation)
PRMT1 -> FOXO1/FOXO3/FOXO6 (methylation)
USP7 -| FOXO1/FOXO3/FOXO6
FOXO1/FOXO3/FOXO6 => CCNB1/CCNB2/104998598 [CCNB3]; CCND1/CCND2; CCNG2; CDKN2B; CDKN2D; CDKN1A; CDKN1B; RBL2; PLK1 group (PLK1, PLK2, PLK3, PLK4); GADD45G/GADD45A/GADD45B; FASLG; BCL2L11; TNFSF10; BCL6; BNIP3; ATG12; GABARAP/GABARAPL2/GABARAPL1; CAT; SOD2; ATM; PCK2/PCK1; G6PC3/G6PC1/G6PC2; IL7R; S1PR1/S1PR4; RAG1/RAG2; FBXO25/FBXO32; DEPP1
EGF -> EGFR
EGFR -> GRB2
GRB2 -> SOS2/SOS1
SOS2/SOS1 -> HRAS/KRAS/NRAS
HRAS/KRAS/NRAS -> BRAF/RAF1/104999018 [ARAF]
BRAF/RAF1/104999018 [ARAF] -> MAP2K1/MAP2K2 (phosphorylation)
MAP2K1/MAP2K2 -> MAPK3/104995620 [ERK] (phosphorylation)
MAPK3/104995620 [ERK] -| FOXO1/FOXO3/FOXO6 (phosphorylation)

Genes:
INSR (104979781): insulin receptor isoform X1 [K04527; EC 2.7.10.1]
CDKN2D (104979819): cyclin-dependent kinase 4 inhibitor D isoform X1 [K06623]
S1PR4 (104979886): sphingosine 1-phosphate receptor 4 [K04293]
MAP2K2 (104979900): dual specificity mitogen-activated protein kinase kinase 2 [K04369; EC 2.7.12.2]
SGK2 (104980438): serine/threonine-protein kinase Sgk2 [K13303; EC 2.7.11.1]
BCL2L11 (104980781): bcl-2-like protein 11 isoform X1 [K16341]
EP300 (104981243): histone acetyltransferase p300 [K04498; EC 2.3.1.48]
SETD7 (104981281): histone-lysine N-methyltransferase SETD7 [K11431; EC 2.1.1.364]
MAPK9 (104981526): mitogen-activated protein kinase 9 isoform X1 [K04440; EC 2.7.11.24]
NRAS (104981582): GTPase NRas [K07828]
S1PR1 (104981718): sphingosine 1-phosphate receptor 1 [K04288]
MAPK12 (104981967): mitogen-activated protein kinase 12 [K04441; EC 2.7.11.24]
MAPK11 (104981977): mitogen-activated protein kinase 11 [K04441; EC 2.7.11.24]
PCK2 (104982022): phosphoenolpyruvate carboxykinase [GTP], mitochondrial [K01596; EC 4.1.1.32]
IRS2 (104982211): insulin receptor substrate 2 [K07187]
CAT (104982462): catalase [K03781; EC 1.11.1.6]
RAG1 (104982478): V(D)J recombination-activating protein 1 [K10628; EC 2.3.2.27]
RAG2 (104982480): V(D)J recombination-activating protein 2 [K10988]
G6PC3 (104982995): glucose-6-phosphatase 3 [K01084; EC 3.1.3.9]
IRS4 (104983354): insulin receptor substrate 4 [K17446]
PRKAB2 (104983718): 5'-AMP-activated protein kinase subunit beta-2 [K07199]
SMAD3 (104984671): mothers against decapentaplegic homolog 3 isoform X1 [K23605]
MAP2K1 (104984678): dual specificity mitogen-activated protein kinase kinase 1 isoform X1 [K04368; EC 2.7.12.2]
HOMER1 (104984712): homer protein homolog 1 isoform X1 [K15010]
FBXO25 (104984901): F-box only protein 25 isoform X1 [K10305]
TNFSF10 (104985206): tumor necrosis factor ligand superfamily member 10 isoform X1 [K04721]
TGFBR2 (104985407): TGF-beta receptor type-2 [K04388; EC 2.7.11.30]
FOXO1 (104985463): forkhead box protein O1 [K07201]
104986245: RAC-gamma serine/threonine-protein kinase-like [K04456; EC 2.7.11.1]
CCNB2 (104986304): G2/mitotic-specific cyclin-B2 [K21770]
IRS1 (104986454): insulin receptor substrate 1 [K16172]
PLK1 (104986735): serine/threonine-protein kinase PLK1 [K06631; EC 2.7.11.21]
MAPK3 (104986748): mitogen-activated protein kinase 3 [K04371; EC 2.7.11.24]
CCND1 (104987056): G1/S-specific cyclin-D1 [K04503]
104987149: insulin receptor substrate 3 [K17445]
CCNG2 (104987279): cyclin-G2 [K10146]
PTEN (104987508): phosphatidylinositol 3,4,5-trisphosphate 3-phosphatase and dual-specificity protein phosphatase PTEN isoform X1 [K01110; EC 3.1.3.16, 3.1.3.48, 3.1.3.67]
FBXO32 (104987837): F-box only protein 32 [K10305]
IL6 (104987936): interleukin-6 [K05405]
CDK2 (104988050): cyclin-dependent kinase 2 isoform X1 [K02206; EC 2.7.11.22]
AGAP2 (104988162): arf-GAP with GTPase, ANK repeat and PH domain-containing protein 2 [K17848]
PDPK1 (104988870): 3-phosphoinositide-dependent protein kinase 1 isoform X1 [K06276; EC 2.7.11.1]
USP7 (104988951): ubiquitin carboxyl-terminal hydrolase 7 isoform X1 [K11838; EC 3.4.19.12]
104988985: CREB-binding protein [K04498; EC 2.3.1.48]
SOD2 (104989284): superoxide dismutase [Mn], mitochondrial [K04564; EC 1.15.1.1]
STK4 (104989357): serine/threonine-protein kinase 4 [K04411]
HOMER2 (104989425): homer protein homolog 2 isoform X1 [K15010]
104989637: RAC-alpha serine/threonine-protein kinase-like [K04456; EC 2.7.11.1]
PRKAB1 (104989653): 5'-AMP-activated protein kinase subunit beta-1 [K07199]
MDM2 (104989769): E3 ubiquitin-protein ligase Mdm2 isoform X1 [K06643; EC 2.3.2.27]
PCK1 (104989962): LOW QUALITY PROTEIN: phosphoenolpyruvate carboxykinase, cytosolic [GTP] [K01596; EC 4.1.1.32]
EGFR (104990172): epidermal growth factor receptor [K04361; EC 2.7.10.1]
SOS2 (104990277): son of sevenless homolog 2 [K03099]
G6PC1 (104990412): glucose-6-phosphatase isoform X1 [K01084; EC 3.1.3.9]
STAT3 (104990441): signal transducer and activator of transcription 3 isoform X1 [K04692]
FOXG1 (104991068): forkhead box protein G1 [K09385]
SGK1 (104991686): serine/threonine-protein kinase Sgk1 isoform X1 [K13302; EC 2.7.11.1]
TGFB3 (104991770): transforming growth factor beta-3 [K13377]
STK11 (104991948): serine/threonine-protein kinase STK11 [K07298; EC 2.7.11.1]
GADD45G (104992057): growth arrest and DNA damage-inducible protein GADD45 gamma [K04402]
CCND2 (104992217): G1/S-specific cyclin-D2 [K10151]
CSNK1E (104992281): casein kinase I isoform epsilon isoform X1 [K08960; EC 2.7.11.1]
104992716: phosphoinositide-3-kinase regulatory subunit alpha/beta/delta [K02649]
IGF1R (104992840): LOW QUALITY PROTEIN: insulin-like growth factor 1 receptor [K05087; EC 2.7.10.1]
MAPK10 (104992939): mitogen-activated protein kinase 10 isoform X1 [K04440; EC 2.7.11.24]
IKBKB (104993223): inhibitor of nuclear factor kappa-B kinase subunit beta isoform X1 [K07209; EC 2.7.11.10]
TGFBR1 (104993728): TGF-beta receptor type-1 [K04674; EC 2.7.11.30]
HOMER3 (104993864): homer protein homolog 3 [K15010]
SLC2A4 (104993926): solute carrier family 2, facilitated glucose transporter member 4 isoform X1 [K07191]
GABARAP (104993929): gamma-aminobutyric acid receptor-associated protein [K08341]
PIK3R3 (104994333): phosphatidylinositol 3-kinase regulatory subunit gamma isoform X1 [K02649]
PLK3 (104994361): serine/threonine-protein kinase PLK3 [K08862; EC 2.7.11.21]
104994804: serine/threonine-protein kinase Sgk3 isoform X1 [K13304; EC 2.7.11.1]
MAPK14 (104994938): mitogen-activated protein kinase 14 isoform X1 [K04441; EC 2.7.11.24]
MAPK13 (104994939): mitogen-activated protein kinase 13 [K04441; EC 2.7.11.24]
CDKN1A (104994949): cyclin-dependent kinase inhibitor 1 [K06625]
AKT2 (104995356): RAC-beta serine/threonine-protein kinase [K04456; EC 2.7.11.1]
TGFB1 (104995381): transforming growth factor beta-1 isoform X1 [K13375]
104995620: mitogen-activated protein kinase 1 [K04371; EC 2.7.11.24]
PRMT1 (104995668): protein arginine N-methyltransferase 1 isoform X1 [K11434; EC 2.1.1.319]
SMAD4 (104995794): mothers against decapentaplegic homolog 4 [K04501]
FASLG (104995820): tumor necrosis factor ligand superfamily member 6 [K04389]
PIK3CD (104996058): phosphatidylinositol 4,5-bisphosphate 3-kinase catalytic subunit delta isoform [K00922; EC 2.7.1.153]
GADD45A (104996168): growth arrest and DNA damage-inducible protein GADD45 alpha [K04402]
GABARAPL2 (104996574): gamma-aminobutyric acid receptor-associated protein-like 2 [K08341]
104997048: metabotropic glutamate receptor 1 [K04603]
SIRT1 (104997542): NAD-dependent protein deacetylase sirtuin-1 [K11411; EC 2.3.1.286]
TGFB2 (104998204): transforming growth factor beta-2 isoform X1 [K13376]
CDKN2B (104998244): cyclin-dependent kinase 4 inhibitor B [K04685]
IGF1 (104998318): insulin-like growth factor I isoform X1 [K05459]
PLK2 (104998385): serine/threonine-protein kinase PLK2 [K08861; EC 2.7.11.21]
CCNB1 (104998440): G2/mitotic-specific cyclin-B1 [K05868]
PIK3R1 (104998445): phosphatidylinositol 3-kinase regulatory subunit alpha isoform X1 [K02649]
PRKAA1 (104998527): 5'-AMP-activated protein kinase catalytic subunit alpha-1 isoform X1 [K07198; EC 2.7.11.31]
SKP2 (104998552): S-phase kinase-associated protein 2 isoform X1 [K03875]
IL7R (104998559): interleukin-7 receptor subunit alpha [K05072]
104998598: G2/mitotic-specific cyclin-B3 [K21771]
BCL6 (104998641): B-cell lymphoma 6 protein [K15618]
IL10 (104998829): interleukin-10 [K05443]
MAPK8 (104998999): mitogen-activated protein kinase 8 isoform X1 [K04440; EC 2.7.11.24]
104999018: serine/threonine-protein kinase A-Raf-like [K08845; EC 2.7.11.1]
DEPP1 (104999029): protein DEPP1 [K27679]
BRAF (104999381): serine/threonine-protein kinase B-raf isoform X1 [K04365; EC 2.7.11.1]
SOS1 (104999941): son of sevenless homolog 1 isoform X1 [K03099]
PIK3CA (104999978): phosphatidylinositol 4,5-bisphosphate 3-kinase catalytic subunit alpha isoform [K00922; EC 2.7.1.153]
PRKAA2 (105000165): 5'-AMP-activated protein kinase catalytic subunit alpha-2 isoform X1 [K07198; EC 2.7.11.31]
KRAS (105000225): GTPase KRas isoform X1 [K07827]
GRB2 (105000345): growth factor receptor-bound protein 2 isoform X1 [K04364]
FOXO3 (105000706): forkhead box protein O3 [K09408]
105001097: 5'-AMP-activated protein kinase, regulatory gamma subunit [K07200]
PRKAG1 (105001467): 5'-AMP-activated protein kinase subunit gamma-1 [K07200]
PIK3CB (105001799): phosphatidylinositol 4,5-bisphosphate 3-kinase catalytic subunit beta isoform [K00922; EC 2.7.1.153]
EGF (105002073): LOW QUALITY PROTEIN: pro-epidermal growth factor [K04357]
GABARAPL1 (105002133): gamma-aminobutyric acid receptor-associated protein-like 1 [K08341]
CDKN1B (105002174): cyclin-dependent kinase inhibitor 1B [K06624]
G6PC2 (105002357): glucose-6-phosphatase 2 [K01084; EC 3.1.3.9]
BNIP3 (105002506): BCL2/adenovirus E1B 19 kDa protein-interacting protein 3 [K15464]
CHUK (105002719): inhibitor of nuclear factor kappa-B kinase subunit alpha isoform X1 [K04467; EC 2.7.11.10]
PLK4 (105003219): serine/threonine-protein kinase PLK4 isoform X1 [K08863; EC 2.7.11.21]
105003597: RAC-gamma serine/threonine-protein kinase [K04456; EC 2.7.11.1]
HRAS (105003692): GTPase HRas [K02833]
PRKAG3 (105003858): 5'-AMP-activated protein kinase subunit gamma-3 [K07200]
NLK (105003967): serine/threonine-protein kinase NLK [K04468; EC 2.7.11.24]
RBL2 (105004344): retinoblastoma-like protein 2 isoform X1 [K16332]
ATG12 (105004469): ubiquitin-like protein ATG12 [K08336]
RAF1 (105004742): RAF proto-oncogene serine/threonine-protein kinase [K04366; EC 2.7.11.1]
105004836: metabotropic glutamate receptor 1 [K04603]
FOXO6 (105004983): forkhead box protein O6 [K17847]
ATM (105005011): serine-protein kinase ATM isoform X1 [K04728; EC 2.7.11.1]
GADD45B (105005583): growth arrest and DNA damage-inducible protein GADD45 beta [K04402]

Compounds on the reference map, across all species:
ADP; AMP; L-Glutamate; D-Glucose; Phosphatidylinositol-3,4,5-trisphosphate

This pathway is FoxO signaling pathway - Bison bison bison (American bison).
KEGG pathway bbis04068
Class: Environmental Information Processing > Signal transduction

The forkhead box O (FOXO) family of transcription factors regulates the expression of genes in cellular physiological events including apoptosis, cell-cycle control, glucose metabolism, oxidative stress resistance, and longevity. A central regulatory mechanism of FOXO proteins is phosphorylation by the serine-threonine kinase Akt/protein kinase B (Akt/PKB), downstream of phosphatidylinositol 3-kinase (PI3K), in response to insulin or several growth factors. Phosphorylation at three conserved residues results in the export of FOXO proteins from the nucleus to the cytoplasm, thereby decreasing expression of FOXO target genes. In contrast, the stress-activated c-Jun N-terminal kinase (JNK) and the energy sensing AMP-activated protein kinase (AMPK), upon oxidative and nutrient stress stimuli phosphorylate and activate FoxOs. Aside from PKB, JNK and AMPK, FOXOs are regulated by multiple players through several post-translational modifications, including phosphorylation, but also acetylation, methylation and ubiquitylation.

Related pathways:
Glycolysis / Gluconeogenesis; Citrate cycle (TCA cycle); Oxidative phosphorylation; MAPK signaling pathway; Cell cycle; Ubiquitin mediated proteolysis; Autophagy - animal; PI3K-Akt signaling pathway; Apoptosis; TGF-beta signaling pathway; JAK-STAT signaling pathway; Insulin signaling pathway
